Organism: Physeter macrocephalus. Proteins placed by automatic annotation (unreviewed entries).

Sub-pathway: XMP from IMP
Step 1 of 1: IMP dehydrogenase (EC 1.1.1.205). Genes: IMPDH2 (A0A2Y9FSV4), LOC102992148 (A0A2Y9SIE1), IMPDH1 (A0A2Y9T6Y1)
  IMP + NAD(+) + H2O = XMP + NADH + H(+) [RHEA:11708]

Pathway: XMP biosynthesis via de novo pathway (purine metabolism) in Physeter macrocephalus.
